AGE-RAGE signaling pathway in diabetic complications in Lachancea thermotolerans
Subsystem of ecModel (Yeast-Species-GEMs, ec_Lachancea_thermotolerans_GEM), a genome-scale metabolic model of Lachancea thermotolerans. It holds 16 reactions and 1 gene.

reaction | equation | compartment | EC | gene rule | PMID
PI 4,5-P2 phospholipase C (1-16:0, 2-16:1), cytoplasm (No1) | H2O + 1-phosphatidyl-1D-myo-inositol 4,5-bisphosphate (1-16:0, 2-16:1) + 3.2023e-07 prot_C5DES3 → H+ + diglyceride (1-16:0, 2-16:1) + 1D-myo-inositol 1,4,5-trisphosphate | cytoplasm | - | C5DES3_LACTC | -
PI 4,5-P2 phospholipase C (1-16:1, 2-16:1), cytoplasm (No1) | H2O + 1-phosphatidyl-1D-myo-inositol 4,5-bisphosphate (1-16:1, 2-16:1) + 3.2023e-07 prot_C5DES3 → H+ + 1D-myo-inositol 1,4,5-trisphosphate + diglyceride (1-16:1, 2-16:1) | cytoplasm | - | C5DES3_LACTC | -
PI 4,5-P2 phospholipase C (1-18:0, 2-16:1), cytoplasm (No1) | H2O + 1-phosphatidyl-1D-myo-inositol 4,5-bisphosphate (1-18:0, 2-16:1) + 3.2023e-07 prot_C5DES3 → H+ + 1D-myo-inositol 1,4,5-trisphosphate + diglyceride (1-18:0, 2-16:1) | cytoplasm | - | C5DES3_LACTC | -
PI 4,5-P2 phospholipase C (1-18:1, 2-16:1), cytoplasm (No1) | H2O + 1-phosphatidyl-1D-myo-inositol 4,5-bisphosphate (1-18:1, 2-16:1) + 3.2023e-07 prot_C5DES3 → H+ + 1D-myo-inositol 1,4,5-trisphosphate + diglyceride (1-18:1, 2-16:1) | cytoplasm | - | C5DES3_LACTC | -
PI 4,5-P2 phospholipase C (1-16:0, 2-18:1), cytoplasm (No1) | H2O + 1-phosphatidyl-1D-myo-inositol 4,5-bisphosphate (1-16:0, 2-18:1) + 3.2023e-07 prot_C5DES3 → H+ + 1D-myo-inositol 1,4,5-trisphosphate + diglyceride (1-16:0, 2-18:1) | cytoplasm | - | C5DES3_LACTC | -
PI 4,5-P2 phospholipase C (1-16:1, 2-18:1), cytoplasm (No1) | H2O + 1-phosphatidyl-1D-myo-inositol 4,5-bisphosphate (1-16:1, 2-18:1) + 3.2023e-07 prot_C5DES3 → H+ + 1D-myo-inositol 1,4,5-trisphosphate + diglyceride (1-16:1, 2-18:1) | cytoplasm | - | C5DES3_LACTC | -
PI 4,5-P2 phospholipase C (1-18:0, 2-18:1), cytoplasm (No1) | H2O + 1-phosphatidyl-1D-myo-inositol 4,5-bisphosphate (1-18:0, 2-18:1) + 3.2023e-07 prot_C5DES3 → H+ + 1D-myo-inositol 1,4,5-trisphosphate + diglyceride (1-18:0, 2-18:1) | cytoplasm | - | C5DES3_LACTC | -
PI 4,5-P2 phospholipase C (1-18:1, 2-18:1), cytoplasm (No1) | H2O + 1-phosphatidyl-1D-myo-inositol 4,5-bisphosphate (1-18:1, 2-18:1) + 3.2023e-07 prot_C5DES3 → H+ + 1D-myo-inositol 1,4,5-trisphosphate + diglyceride (1-18:1, 2-18:1) | cytoplasm | - | C5DES3_LACTC | -
PI 4,5-P2 phospholipase C (1-16:0, 2-16:1), nucleus (No1) | H2O [nucleus] + 1-phosphatidyl-1D-myo-inositol 4,5-bisphosphate (1-16:0, 2-16:1) [nucleus] + 3.2023e-07 prot_C5DES3 [cytoplasm] → 1D-myo-inositol 1,4,5-trisphosphate [nucleus] + H+ [nucleus] + diglyceride (1-16:0, 2-16:1) [nucleus] | several | - | C5DES3_LACTC | -
PI 4,5-P2 phospholipase C (1-16:1, 2-16:1), nucleus (No1) | H2O [nucleus] + 1-phosphatidyl-1D-myo-inositol 4,5-bisphosphate (1-16:1, 2-16:1) [nucleus] + 3.2023e-07 prot_C5DES3 [cytoplasm] → 1D-myo-inositol 1,4,5-trisphosphate [nucleus] + H+ [nucleus] + diglyceride (1-16:1, 2-16:1) [nucleus] | several | - | C5DES3_LACTC | -
PI 4,5-P2 phospholipase C (1-18:0, 2-16:1), nucleus (No1) | H2O [nucleus] + 1-phosphatidyl-1D-myo-inositol 4,5-bisphosphate (1-18:0, 2-16:1) [nucleus] + 3.2023e-07 prot_C5DES3 [cytoplasm] → 1D-myo-inositol 1,4,5-trisphosphate [nucleus] + H+ [nucleus] + diglyceride (1-18:0, 2-16:1) [nucleus] | several | - | C5DES3_LACTC | -
PI 4,5-P2 phospholipase C (1-18:1, 2-16:1), nucleus (No1) | H2O [nucleus] + 1-phosphatidyl-1D-myo-inositol 4,5-bisphosphate (1-18:1, 2-16:1) [nucleus] + 3.2023e-07 prot_C5DES3 [cytoplasm] → 1D-myo-inositol 1,4,5-trisphosphate [nucleus] + H+ [nucleus] + diglyceride (1-18:1, 2-16:1) [nucleus] | several | - | C5DES3_LACTC | -
PI 4,5-P2 phospholipase C (1-16:0, 2-18:1), nucleus (No1) | H2O [nucleus] + 1-phosphatidyl-1D-myo-inositol 4,5-bisphosphate (1-16:0, 2-18:1) [nucleus] + 3.2023e-07 prot_C5DES3 [cytoplasm] → 1D-myo-inositol 1,4,5-trisphosphate [nucleus] + H+ [nucleus] + diglyceride (1-16:0, 2-18:1) [nucleus] | several | - | C5DES3_LACTC | -
PI 4,5-P2 phospholipase C (1-16:1, 2-18:1), nucleus (No1) | H2O [nucleus] + 1-phosphatidyl-1D-myo-inositol 4,5-bisphosphate (1-16:1, 2-18:1) [nucleus] + 3.2023e-07 prot_C5DES3 [cytoplasm] → 1D-myo-inositol 1,4,5-trisphosphate [nucleus] + H+ [nucleus] + diglyceride (1-16:1, 2-18:1) [nucleus] | several | - | C5DES3_LACTC | -
PI 4,5-P2 phospholipase C (1-18:0, 2-18:1), nucleus (No1) | H2O [nucleus] + 1-phosphatidyl-1D-myo-inositol 4,5-bisphosphate (1-18:0, 2-18:1) [nucleus] + 3.2023e-07 prot_C5DES3 [cytoplasm] → 1D-myo-inositol 1,4,5-trisphosphate [nucleus] + H+ [nucleus] + diglyceride (1-18:0, 2-18:1) [nucleus] | several | - | C5DES3_LACTC | -
PI 4,5-P2 phospholipase C (1-18:1, 2-18:1), nucleus (No1) | H2O [nucleus] + 1-phosphatidyl-1D-myo-inositol 4,5-bisphosphate (1-18:1, 2-18:1) [nucleus] + 3.2023e-07 prot_C5DES3 [cytoplasm] → 1D-myo-inositol 1,4,5-trisphosphate [nucleus] + H+ [nucleus] + diglyceride (1-18:1, 2-18:1) [nucleus] | several | - | C5DES3_LACTC | -